One subsystem of 41447 (GEMsforTrophicLevels), a genome-scale metabolic model of Seriola dumerili: 34 reactions and 8 genes.

1. HMR_2117, EC 1.14.13.-
   H+ + NADPH + O2 + vitamin D3 → calcidiol + H2O + NADP+  (mitochondria)
   Genes: LOC111218457
   Evidence: PMID 7937829

2. HMR_2130, EC 1.14.13.-
   23s,25-dihydroxyvitamin D3 + H2O + NADP+ ⇌ calcidiol + H+ + NADPH + O2  (mitochondria)
   Genes: coq6 or LOC111216661
   Evidence: PMID 11012668

3. HMR_2138, EC 1.14.13.126
   calcidiol + H+ + NADPH + O2 → (24R)-24,25-dihydroxycalciol + H2O + NADP+  (mitochondria)
   Genes: cyp24a1
   Evidence: PMID 12466393, 12485911

4. HMR_2140, EC 1.14.13.126
   (24R)-24,25-dihydroxycalciol + H+ + NADH + O2 → calcitetrol + H2O + NAD+  (mitochondria)
   Genes: cyp24a1

5. HMR_2143, EC 1.14.13.-
   calcitetrol + H+ + NADPH + O2 → 24-oxo-1alpha,25-dihydroxyvitamin D3 + 2 H2O + NADP+  (mitochondria)
   Genes: coq6 or LOC111216661

6. HMR_2145, EC 1.14.13.-
   24-oxo-1alpha,25-dihydroxyvitamin D3 + H+ + NADPH + O2 → 24-oxo-1alpha,23,25-trihydroxyvitamin D3 + H2O + NADP+  (mitochondria)
   Genes: coq6 or LOC111216661
   Evidence: PMID 11012668

7. HMR_8006
   (24R)-24,25-dihydroxycalciol + H+ + NADPH + O2 → calcitetrol + H2O + NADP+  (mitochondria)

8. RE1309, EC 3.4.24.16
   (24R)-24,25-dihydroxycalciol + H+ + NADH + O2 → 23S,25,26-trihydroxyvitamin D3 + H2O + NAD+  (mitochondria)
   Genes: cyp24a1
   Evidence: PMID 11012668

9. HMR_2134, EC 1.14.13.-
   23S,25,26-trihydroxyvitamin D3 + O2 → 25-hydroxyvitamin D3-26,23-lactol + H2O2  (mitochondria)
   Genes: coq6 or LOC111216661
   Evidence: PMID 11012668

10. HMR_2136, EC 1.14.13.-
   25-hydroxyvitamin D3-26,23-lactol + O2 → 25-hydroxyvitamin D3-26,23-lactone + H2O2  (mitochondria)
   Genes: coq6 or LOC111216661
   Evidence: PMID 11012668

11. HMR_8008
   calcidiol + H+ + NADPH + O2 → calcitriol + H2O + NADP+  (mitochondria)
   Genes: cyp27b1 and lrp2a and cubn

12. HMR_2132, EC 1.14.13.-
   23s,25-dihydroxyvitamin D3 + H+ + NADH + O2 → 23S,25,26-trihydroxyvitamin D3 + H2O + NAD+  (mitochondria)
   Genes: coq6 or LOC111216661
   Evidence: PMID 11012668

13. HMR_7996, EC 1.14.13.15
   H+ + NADPH + O2 + vitamin D2 → 25-hydroxyvitamin D2 + H2O + NADP+  (mitochondria)
   Genes: LOC111218457

14. HMR_7999, EC 1.14.13.126
   25-hydroxyvitamin D2 + H+ + NADPH + O2 → 24R,25-dihyoxyvitamin D2 + H2O + NADP+  (mitochondria)
   Genes: cyp24a1

15. HMR_8003
   24R,25-dihyoxyvitamin D2 + H+ + NADPH + O2 → 1-alpha,24R,25-trihydroxyvitamin D2 + H2O + NADP+  (mitochondria)

16. HMR_8004
   25-hydroxyvitamin D2 + H+ + NADPH + O2 → 1-alpha,25-dihydroxyvitamin D2 + H2O + NADP+  (mitochondria)
   Genes: cyp27b1 and lrp2a and cubn

17. HMR_8005
   1-alpha,25-dihydroxyvitamin D2 + H+ + NADPH + O2 → 1-alpha,24R,25-trihydroxyvitamin D2 + H2O + NADP+  (mitochondria)

18. HMR_8012
   lumisterol 3 ⇌ previtamin D3  (cytosol)

19. HMR_8011
   previtamin D3 ⇌ provitamin D3  (cytosol)

20. HMR 2114
   provitamin D3 → vitamin D3  (cytosol)

21. HMR_2115, EC 1.14.13.159
   H+ + NADPH + O2 + vitamin D3 → calcidiol + H2O + NADP+  (cytosol)
   Genes: cyp2r1
   Evidence: PMID 15465040, 7937829

22. HMR_2118, EC 1.14.13.13
   calcidiol + H+ + NADPH + O2 → calcitriol + H2O + NADP+  (cytosol)
   Genes: cyp27b1 and lrp2a and cubn
   Evidence: PMID 11856765, 12855575

23. HMR_2129, EC 1.14.13.-
   calcidiol + H+ + NADPH + O2 → 23s,25-dihydroxyvitamin D3 + H2O + NADP+  (cytosol)
   Genes: coq6 or LOC111216661
   Evidence: PMID 11012668

24. HMR_2131, EC 1.14.13.-
   23s,25-dihydroxyvitamin D3 + H+ + NADH + O2 → 23S,25,26-trihydroxyvitamin D3 + H2O + NAD+  (cytosol)
   Genes: coq6 or LOC111216661
   Evidence: PMID 11012668

25. HMR_2133, EC 1.14.13.-
   23S,25,26-trihydroxyvitamin D3 + O2 → 25-hydroxyvitamin D3-26,23-lactol + H2O2  (cytosol)
   Genes: coq6 or LOC111216661
   Evidence: PMID 11012668

26. HMR_2135, EC 1.14.13.-
   25-hydroxyvitamin D3-26,23-lactol + O2 → 25-hydroxyvitamin D3-26,23-lactone + H2O2  (cytosol)
   Genes: coq6 or LOC111216661
   Evidence: PMID 11012668

27. HMR_2137, EC 1.14.13.126
   calcidiol + H+ + NADPH + O2 → (24R)-24,25-dihydroxycalciol + H2O + NADP+  (cytosol)
   Genes: cyp24a1
   Evidence: PMID 12466393, 12485911

28. HMR_2139, EC 1.14.13.126
   (24R)-24,25-dihydroxycalciol + H+ + NADH + O2 → calcitetrol + H2O + NAD+  (cytosol)
   Genes: cyp24a1

29. HMR_2142, EC 1.14.13.-
   calcitetrol + H+ + NADPH + O2 → 24-oxo-1alpha,25-dihydroxyvitamin D3 + 2 H2O + NADP+  (cytosol)
   Genes: coq6 or LOC111216661

30. HMR_2144, EC 1.14.13.-
   24-oxo-1alpha,25-dihydroxyvitamin D3 + H+ + NADPH + O2 → 24-oxo-1alpha,23,25-trihydroxyvitamin D3 + H2O + NADP+  (cytosol)
   Genes: coq6 or LOC111216661
   Evidence: PMID 11012668

31. HMR_8014
   previtamin D3 ⇌ vitamin D3  (cytosol)

32. HMR_8013
   previtamin D3 ⇌ tachysterol 3  (cytosol)

33. RE3144, EC 2.3.1.16
   NADPH + O2 + 24,25,26,27-Tetranor-23-Oxo-Hydroxyvitamin D3 → calcitroic acid + H2O + NADP+  (cytosol)
   Evidence: PMID 11012668

34. RE3144
   NADPH + O2 + 24,25,26,27-Tetranor-23-Oxo-Hydroxyvitamin D3 → calcitroic acid + H2O + NADP+  (mitochondria)
   Genes: cyp24a1
   Evidence: PMID 11012668

Subsystem: Vitamin D metabolism